Pathway: Peptidoglycan biosynthesis - Salicibibacter cibarius
KEGG pathway scia00550
Organism: Salicibibacter cibarius (Prokaryotes > Bacteria > Bacilli > Salicibibacter)
Genes are placed on KEGG's reference pathway by orthology. The organism may not use every step.
Class: Metabolism > Glycan biosynthesis and metabolism

[Reactions]
- UDP-N-acetyl-alpha-D-glucosamine => UDP-N-acetyl-3-(1-carboxyvinyl)-D-glucosamine. Phosphoenolpyruvate + UDP-N-acetyl-alpha-D-glucosamine <=> UDP-N-acetyl-3-(1-carboxyvinyl)-D-glucosamine + Orthophosphate (R00660, EC 2.5.1.7). Catalysed by UDP-N-acetylglucosamine 1-carboxyvinyltransferase: murA (HUG15_21930), HUG15_22075.
- UDP-N-acetyl-3-(1-carboxyvinyl)-D-glucosamine => UDP-N-acetylmuramate. UDP-N-acetylmuramate + NAD+ <=> UDP-N-acetyl-3-(1-carboxyvinyl)-D-glucosamine + NADH + H+ (R03191, EC 1.3.1.98). Catalysed by UDP-N-acetylmuramate dehydrogenase: murB (HUG15_04995).
- UDP-N-acetylmuramate => UDP-N-acetylmuramoyl-L-alanine. ATP + UDP-N-acetylmuramate + L-Alanine <=> ADP + Orthophosphate + UDP-N-acetylmuramoyl-L-alanine (R03193, EC 6.3.2.8). Catalysed by UDP-N-acetylmuramate--alanine ligase: HUG15_18415.
- UDP-N-acetylmuramoyl-L-alanine => UDP-N-acetylmuramoyl-L-alanyl-D-glutamate. ATP + UDP-N-acetylmuramoyl-L-alanine + D-Glutamate <=> ADP + Orthophosphate + UDP-N-acetylmuramoyl-L-alanyl-D-glutamate (R02783, EC 6.3.2.9). Catalysed by UDP-N-acetylmuramoylalanine--D-glutamate ligase: HUG15_14940.
- UDP-N-acetylmuramoyl-L-alanyl-gamma-D-glutamyl-L-lysine + D-Alanyl-D-alanine => UDPMurNAc(oyl-L-Ala-D-gamma-Glu-L-Lys-D-Ala-D-Ala). ATP + UDP-N-acetylmuramoyl-L-alanyl-gamma-D-glutamyl-L-lysine + D-Alanyl-D-alanine <=> ADP + Orthophosphate + UDPMurNAc(oyl-L-Ala-D-gamma-Glu-L-Lys-D-Ala-D-Ala) (R04573, EC 6.3.2.10). Catalysed by UDP-N-acetylmuramoyl-tripeptide--D-alanyl-D-alanine ligase: HUG15_04075.
- UDPMurNAc(oyl-L-Ala-D-gamma-Glu-L-Lys-D-Ala-D-Ala) + di-trans,poly-cis-Undecaprenyl phosphate => MurAc(oyl-L-Ala-D-gamma-Glu-L-Lys-D-Ala-D-Ala)-diphospho-undecaprenol. UDPMurNAc(oyl-L-Ala-D-gamma-Glu-L-Lys-D-Ala-D-Ala) + di-trans,poly-cis-Undecaprenyl phosphate <=> UMP + MurAc(oyl-L-Ala-D-gamma-Glu-L-Lys-D-Ala-D-Ala)-diphospho-undecaprenol (R05629, EC 2.7.8.13). Catalysed by phospho-N-acetylmuramoyl-pentapeptide-transferase: HUG15_14945.
- MurAc(oyl-L-Ala-D-gamma-Glu-L-Lys-D-Ala-D-Ala)-diphospho-undecaprenol => Undecaprenyl-diphospho-N-acetylmuramoyl-(N-acetylglucosamine)-L-alanyl-gamma-D-glutamyl-L-lysyl-D-alanyl-D-alanine. MurAc(oyl-L-Ala-D-gamma-Glu-L-Lys-D-Ala-D-Ala)-diphospho-undecaprenol + UDP-N-acetyl-alpha-D-glucosamine <=> Undecaprenyl-diphospho-N-acetylmuramoyl-(N-acetylglucosamine)-L-alanyl-gamma-D-glutamyl-L-lysyl-D-alanyl-D-alanine + UDP (R05662, EC 2.4.1.227). Catalysed by UDP-N-acetylglucosamine--N-acetylmuramyl-(pentapeptide) pyrophosphoryl-undecaprenol N-acetylglucosamine transferase: murG (HUG15_14930).
- UDP-N-acetylmuramoyl-L-alanyl-D-glutamate => UDP-N-acetylmuramoyl-L-alanyl-gamma-D-glutamyl-meso-2,6-diaminopimelate. ATP + UDP-N-acetylmuramoyl-L-alanyl-D-glutamate + meso-2,6-Diaminoheptanedioate <=> ADP + Orthophosphate + UDP-N-acetylmuramoyl-L-alanyl-gamma-D-glutamyl-meso-2,6-diaminopimelate (R02788, EC 6.3.2.13). Catalysed by UDP-N-acetylmuramoyl-L-alanyl-D-glutamate--2,6-diaminopimelate ligase: HUG15_14950.
- UDP-N-acetylmuramoyl-L-alanyl-gamma-D-glutamyl-meso-2,6-diaminopimelate + D-Alanyl-D-alanine => UDP-N-acetylmuramoyl-L-alanyl-D-glutamyl-6-carboxy-L-lysyl-D-alanyl-D-alanine. ATP + UDP-N-acetylmuramoyl-L-alanyl-gamma-D-glutamyl-meso-2,6-diaminopimelate + D-Alanyl-D-alanine <=> ADP + Orthophosphate + UDP-N-acetylmuramoyl-L-alanyl-D-glutamyl-6-carboxy-L-lysyl-D-alanyl-D-alanine (R04617, EC 6.3.2.10). Catalysed by UDP-N-acetylmuramoyl-tripeptide--D-alanyl-D-alanine ligase: HUG15_04075.
- UDP-N-acetylmuramoyl-L-alanyl-D-glutamyl-6-carboxy-L-lysyl-D-alanyl-D-alanine + di-trans,poly-cis-Undecaprenyl phosphate => Undecaprenyl-diphospho-N-acetylmuramoyl-L-alanyl-D-glutamyl-meso-2,6-diaminopimeloyl-D-alanyl-D-alanine. UDP-N-acetylmuramoyl-L-alanyl-D-glutamyl-6-carboxy-L-lysyl-D-alanyl-D-alanine + di-trans,poly-cis-Undecaprenyl phosphate <=> UMP + Undecaprenyl-diphospho-N-acetylmuramoyl-L-alanyl-D-glutamyl-meso-2,6-diaminopimeloyl-D-alanyl-D-alanine (R05630, EC 2.7.8.13). Catalysed by phospho-N-acetylmuramoyl-pentapeptide-transferase: HUG15_14945.
- Undecaprenyl-diphospho-N-acetylmuramoyl-L-alanyl-D-glutamyl-meso-2,6-diaminopimeloyl-D-alanyl-D-alanine => Undecaprenyl-diphospho-N-acetylmuramoyl-(N-acetylglucosamine)-L-alanyl-D-glutamyl-meso-2,6-diaminopimeloyl-D-alanyl-D-alanine. Undecaprenyl-diphospho-N-acetylmuramoyl-L-alanyl-D-glutamyl-meso-2,6-diaminopimeloyl-D-alanyl-D-alanine + UDP-N-acetyl-alpha-D-glucosamine <=> Undecaprenyl-diphospho-N-acetylmuramoyl-(N-acetylglucosamine)-L-alanyl-D-glutamyl-meso-2,6-diaminopimeloyl-D-alanyl-D-alanine + UDP (R05032, EC 2.4.1.227). Catalysed by UDP-N-acetylglucosamine--N-acetylmuramyl-(pentapeptide) pyrophosphoryl-undecaprenol N-acetylglucosamine transferase: murG.
- UDP-N-acetyl-3-(1-carboxyvinyl)-D-glucosamine => UDP-N-acetylmuramate. UDP-N-acetylmuramate + NADP+ <=> UDP-N-acetyl-3-(1-carboxyvinyl)-D-glucosamine + NADPH + H+ (R03192, EC 1.3.1.98). Catalysed by UDP-N-acetylmuramate dehydrogenase: murB.
- D-Alanine <=> D-Alanyl-D-alanine. ATP + 2 D-Alanine <=> ADP + Orthophosphate + D-Alanyl-D-alanine (R01150, EC 6.3.2.4). Catalysed by D-alanine-D-alanine ligase: HUG15_04080.
- di-trans,poly-cis-Undecaprenol => di-trans,poly-cis-Undecaprenyl phosphate. ATP + di-trans,poly-cis-Undecaprenol <=> ADP + di-trans,poly-cis-Undecaprenyl phosphate (R05626, EC 2.7.1.66). Catalysed by undecaprenol kinase: HUG15_09775.
- trans,trans-Farnesyl diphosphate => di-trans,poly-cis-Undecaprenyl diphosphate. trans,trans-Farnesyl diphosphate + 8 Isopentenyl diphosphate <=> di-trans,poly-cis-Undecaprenyl diphosphate + 8 Diphosphate (R06447, EC 2.5.1.31). Catalysed by undecaprenyl diphosphate synthase: HUG15_12825.
- di-trans,poly-cis-Undecaprenyl diphosphate => di-trans,poly-cis-Undecaprenyl phosphate. di-trans,poly-cis-Undecaprenyl diphosphate + H2O <=> di-trans,poly-cis-Undecaprenyl phosphate + Orthophosphate (R05627, EC 3.6.1.27). Catalysed by undecaprenyl-diphosphatase: uppP (HUG15_10520).

[Other genes on the map]
- HUG15_11130: PBP1A family penicillin-binding protein [K05366; EC 2.4.99.28, 3.4.16.4]
- HUG15_12275: PBP1A family penicillin-binding protein [K05366; EC 2.4.99.28, 3.4.16.4]
- HUG15_08710: PBP1A family penicillin-binding protein [K12555; EC 2.4.99.28, 3.4.16.4]
- HUG15_22325: PBP1A family penicillin-binding protein [K21464; EC 2.4.99.28, 3.4.16.4]
- HUG15_14960: penicillin-binding protein [K08724]
- HUG15_14955: stage V sporulation protein D [K08384]
- HUG15_10060: penicillin-binding protein 2 [K21465]
- HUG15_00065: D-alanyl-D-alanine carboxypeptidase [K07258; EC 3.4.16.4]
- HUG15_10575: D-alanyl-D-alanine carboxypeptidase [K07258; EC 3.4.16.4]
- HUG15_10650: D-alanyl-D-alanine carboxypeptidase [K07258; EC 3.4.16.4]
- HUG15_11635: D-alanyl-D-alanine carboxypeptidase [K07258; EC 3.4.16.4]
- HUG15_19005: M15 family metallopeptidase [K07260; EC 3.4.17.14]
